L-threonine biosynthesis in Candidatus Annandia adelgestsuga

Class: Amino-acid biosynthesis. Proteins placed by automatic annotation (unreviewed entries).

Sub-pathway: L-threonine from L-aspartate
Step 1 of 5: aspartate kinase (EC 2.7.2.4); homoserine dehydrogenase (EC 1.1.1.3). Genes: thrA (C3B56_00149, A0A3S5HNW9)
  L-aspartate + ATP = 4-phospho-L-aspartate + ADP [RHEA:23776]
  L-homoserine + NAD(+) = L-aspartate 4-semialdehyde + NADH + H(+) [RHEA:15757]
  L-homoserine + NADP(+) = L-aspartate 4-semialdehyde + NADPH + H(+) [RHEA:15761]
Step 2 of 5: aspartate-semialdehyde dehydrogenase (EC 1.2.1.11). Genes: asd (C3B56_00174, A0A3S9J7C9)
  L-aspartate 4-semialdehyde + phosphate + NADP(+) = 4-phospho-L-aspartate + NADPH + H(+) [RHEA:24284]
Step 4 of 5: homoserine kinase (EC 2.7.1.39). Genes: thrB (C3B56_00148, A0A3Q9CLW0)
  L-homoserine + ATP = O-phospho-L-homoserine + ADP + H(+) [RHEA:13985]
Step 5 of 5: threonine synthase (EC 4.2.3.1). Genes: thrC (C3B56_00147, A0A3S5HNW8)
  O-phospho-L-homoserine + H2O = L-threonine + phosphate [RHEA:10840]
